# Protein biosynthesis > ribosome biogenesis > rRNA biosynthesis > post-transcriptional rRNA modification > methylation > C/D small nucleolar ribonucleoprotein (snoRNP) rRNA methylation complex > snoRNP scaffold component Nop56

Organism: Marchantia polymorpha
Source: MapMan bin assignment (PLAZA 5.0)

Genes assigned to this bin (1):
- Mapoly0069s0034

Identifier: 17.1.1.2.1.5.2
Parent bin: Protein biosynthesis > ribosome biogenesis > rRNA biosynthesis > post-transcriptional rRNA modification > methylation > C/D small nucleolar ribonucleoprotein (snoRNP) rRNA methylation complex
